Pathway: Glut1 deficiency syndrome pathway
Species: Canis lupus familiaris
Database: Rat Genome Database Pathway Ontology annotations
Description: A hereditary, usually autosomal dominant condition, resulting from alterations in glucose transport, affecting the nervous system and exhibiting a wide phenotypic variability.
Identifier: PW:0002467
Parent terms: is a inborn error of carbohydrate metabolism pathway
Evidence codes: ISO sequence orthology

Genes annotated directly: ISO from SMPDB (9):
- CANT1 (calcium activated nucleotidase 1)
- NME2 (non-metastatic cells 2, protein (NM23B) expressed in)
- GALT (galactose-1-phosphate uridylyltransferase)
- B4GALT1 (beta-1,4-galactosyltransferase 1)
- CMPK1 (cytidine/uridine monophosphate kinase 1)
- UGP2 (UDP-glucose pyrophosphorylase 2)
- LALBA (lactalbumin alpha)
- SLC2A1 (solute carrier family 2 member 1)
- G6PC1 (glucose-6-phosphatase catalytic subunit 1)
